Pentose and glucuronate interconversion in Pseudoxanthomonas broegbernensis

Class: Carbohydrate metabolism. Proteins placed by automatic annotation (unreviewed entries).

Member: glucuronate isomerase (EC 5.3.1.12). Genes: uxaC (B1992_12385, A0A7V8GKS0)
  D-glucuronate = D-fructuronate [RHEA:13049]
  aldehydo-D-galacturonate = keto-D-tagaturonate [RHEA:27702]
